Organism: Thellungiella parvula
Source: PlantRegMap
Method: promoter motif matches that lie in conserved elements or pass the FunTFBS conservation filter

Targets with a functional binding site (FunTFBS) (4):
Tp2g16240 Tp2g26470 Tp4g29200 Tp6g20140

Targets with a motif in a conserved element (44):
Tp1g00650, Tp1g04060, Tp1g04070, Tp1g04220, Tp1g10440, Tp1g12510, Tp1g17270, Tp1g24710, Tp1g27270, Tp2g13170, Tp2g13180, Tp2g15320, Tp2g26860, Tp2g30200, Tp3g03470, Tp3g06320, Tp3g07800, Tp3g08870, Tp3g13920, Tp3g17820, Tp3g30450, Tp4g13230, Tp4g21780, Tp4g21840, Tp5g01120,
Tp5g02390, Tp5g08850, Tp5g24360, Tp5g25260, Tp5g30260, Tp5g32600, Tp6g11130, Tp6g14530, Tp6g17070, Tp6g18920, Tp6g23520, Tp6g29800, Tp7g03970, Tp7g12860, Tp7g22430, Tp7g23250, Tp7g28020, Tp7g33500, Tp7g35160

Regulon: Tp6g18120 targets
